Organism: Isoptericola jiangsuensis. Proteins placed by automatic annotation (unreviewed entries).

Sub-pathway: dUMP from dCTP
Step 1 of 1: dCTP deaminase (dUMP-forming) (EC 3.5.4.30). Genes: dcd (ATJ88_0413, A0A2A9EU06)
  dCTP + 2 H2O = dUMP + NH4(+) + diphosphate [RHEA:19205]

Sub-pathway: dUMP from dCTP (dUTP route)
Step 2 of 2: dUTP diphosphatase (EC 3.6.1.23). Genes: dut (ATJ88_2122, A0A2A9EYY0)
  dUTP + H2O = dUMP + diphosphate + H(+) [RHEA:10248]

Pathway: dUMP biosynthesis (pyrimidine metabolism) in Isoptericola jiangsuensis.
